# Methane metabolism - Corynebacterium aquatimens
KEGG pathway caqm00680
Organism: Corynebacterium aquatimens (Prokaryotes > Bacteria > Actinomycetota > Corynebacterium)
The steps and any description are KEGG's general ones. This genome's genes are matched to them by orthology.
Class: Metabolism > Energy metabolism

[Serine biosynthesis, glycerate-3P => serine (module M00020, complete in this genome)]
(1) 3-Phospho-D-glycerate => 3-Phosphonooxypyruvate. 3-Phospho-D-glycerate + NAD+ <=> 3-Phosphonooxypyruvate + NADH + H+ (R01513, EC 1.1.1.95). Catalysed by D-3-phosphoglycerate dehydrogenase / 2-oxoglutarate reductase: serA (CAQUA_06590).
(2) 3-Phosphonooxypyruvate => O-Phospho-L-serine. O-Phospho-L-serine + 2-Oxoglutarate <=> 3-Phosphonooxypyruvate + L-Glutamate (R04173, EC 2.6.1.52). Catalysed by phosphoserine aminotransferase: serC (CAQUA_08510).
(3) O-Phospho-L-serine => L-Serine. O-Phospho-L-serine + H2O <=> L-Serine + Orthophosphate (R00582, EC 3.1.3.3). Catalysed by phosphoserine phosphatase: serB (CAQUA_02465).

[Formaldehyde assimilation, ribulose monophosphate pathway (module M00345, partly present)]
(1) D-Ribulose 5-phosphate + Formaldehyde => D-arabino-Hex-3-ulose 6-phosphate. Reaction R05338. No gene is listed for this step.
(2) D-arabino-Hex-3-ulose 6-phosphate => D-Fructose 6-phosphate. Reaction R05339. No gene is listed for this step.
(3) D-Fructose 6-phosphate => D-Fructose 1,6-bisphosphate. ATP + D-Fructose 6-phosphate <=> ADP + D-Fructose 1,6-bisphosphate (R00756, EC 2.7.1.11). Catalysed by ATP-dependent phosphofructokinase / diphosphate-dependent phosphofructokinase: pfkA (CAQUA_06675).
(4) D-Fructose 1,6-bisphosphate <=> D-Glyceraldehyde 3-phosphate. D-Fructose 1,6-bisphosphate <=> Glycerone phosphate + D-Glyceraldehyde 3-phosphate (R01068, EC 4.1.2.13). Catalysed by fructose-bisphosphate aldolase, class II: fba (CAQUA_10105).

[Further reactions]
Glycine => L-Serine. 5,10-Methylenetetrahydrofolate + Glycine + H2O <=> Tetrahydrofolate + L-Serine (R00945, EC 2.1.2.1). Catalysed by glycine hydroxymethyltransferase: glyA1 (CAQUA_07695).
2-Phospho-D-glycerate <=> Phosphoenolpyruvate. 2-Phospho-D-glycerate <=> Phosphoenolpyruvate + H2O (R00658, EC 4.2.1.11). Catalysed by enolase 1/2/3: eno (CAQUA_03425).
Oxaloacetate => (S)-Malate. (S)-Malate + NAD+ <=> Oxaloacetate + NADH + H+ (R00342, EC 1.1.1.37). Catalysed by malate dehydrogenase: mdh (CAQUA_02815).
Acetate <=> Acetyl phosphate. ATP + Acetate <=> ADP + Acetyl phosphate (R00315, EC 2.7.2.1). Catalysed by acetate kinase: ackA (CAQUA_01640).
Acetyl phosphate <=> Acetyl-CoA. Acetyl-CoA + Orthophosphate <=> CoA + Acetyl phosphate (R00230, EC 2.3.1.8). Catalysed by phosphate acetyltransferase: pta (CAQUA_01635).
(2R)-3-Sulfolactate => 3-Sulfopyruvate. (2R)-3-Sulfolactate + NAD+ <=> 3-Sulfopyruvate + NADH + H+ (R07136, EC 1.1.1.37). Catalysed by malate dehydrogenase: mdh.
D-Fructose 1,6-bisphosphate => D-Fructose 6-phosphate. D-Fructose 1,6-bisphosphate + H2O <=> D-Fructose 6-phosphate + Orthophosphate (R00762, EC 3.1.3.11). Catalysed by fructose-1,6-bisphosphatase II: glpX (CAQUA_07660).
L-Serine => 5,10-Methylenetetrahydromethanopterin. L-Serine + 5,6,7,8-Tetrahydromethanopterin <=> 5,10-Methylenetetrahydromethanopterin + Glycine + H2O (R09099, EC 2.1.2.1). Catalysed by glycine hydroxymethyltransferase: glyA1.
2-Phospho-D-glycerate <=> 3-Phospho-D-glycerate (R01518, EC 5.4.2.11). Catalysed by 2,3-bisphosphoglycerate-dependent phosphoglycerate mutase: gpmA1 (CAQUA_01265).

[Modules complete in this genome]
Serine biosynthesis, glycerate-3P => serine (M00020)
